DUMP biosynthesis in Calycomorphotria hydatis

Class: Pyrimidine metabolism. Proteins placed by automatic annotation (unreviewed entries).

Sub-pathway: dUMP from dCTP
Step 1 of 1: dCTP deaminase (dUMP-forming) (EC 3.5.4.30). Genes: dcd (V22_18160, A0A517T885)
  dCTP + 2 H2O = dUMP + NH4(+) + diphosphate [RHEA:19205]
